# Alanine, aspartate and glutamate metabolism - Aegicerorhabdus qinzhovensis
KEGG pathway aqn00250
Organism: Aegicerorhabdus qinzhovensis (Prokaryotes > Bacteria > other Gammaproteobacteria > Aegicerorhabdus)
Genes are placed on KEGG's reference pathway by orthology. The organism may not use every step.
Only part of this genome's gene assignments is listed here.
Class: Metabolism > Amino acid metabolism

Reactions
- L-Glutamate => L-Glutamine. ATP + L-Glutamate + Ammonia <=> ADP + Orthophosphate + L-Glutamine (R00253, EC 6.3.1.2). Catalysed by glutamine synthetase: glnA (WDB71_14600).
- L-Glutamine => Ammonia + L-Glutamate. L-Glutamine + H2O <=> L-Glutamate + Ammonia (R00256, EC 6.3.5.5). Catalysed by carbamoyl-phosphate synthase large subunit: carB (WDB71_04025); carbamoyl-phosphate synthase small subunit: carA (WDB71_04020).
- L-Glutamine => Carbamoyl phosphate. 2 ATP + L-Glutamine + HCO3- + H2O <=> 2 ADP + Orthophosphate + L-Glutamate + Carbamoyl phosphate (R00575, EC 6.3.5.5). Catalysed by carbamoyl-phosphate synthase large subunit: carB; carbamoyl-phosphate synthase small subunit: carA.
- (S)-1-Pyrroline-5-carboxylate <=> L-Glutamate. (S)-1-Pyrroline-5-carboxylate + NAD+ + 2 H2O <=> L-Glutamate + NADH + H+ (R00707, EC 1.2.1.88). Catalysed by RHH-type transcriptional regulator, proline utilization regulon repressor / proline dehydrogenase / delta 1-pyrroline-5-carboxylate dehydrogenase: putA (WDB71_12380).
- (S)-1-Pyrroline-5-carboxylate <=> L-Glutamate. (S)-1-Pyrroline-5-carboxylate + NADP+ + 2 H2O <=> L-Glutamate + NADPH + H+ (R00708, EC 1.2.1.88). Catalysed by RHH-type transcriptional regulator, proline utilization regulon repressor / proline dehydrogenase / delta 1-pyrroline-5-carboxylate dehydrogenase: putA.
